Clusters of the STRING functional association network
Organism: Candidatus Hamiltonella defensa 5AT (Acyrthosiphon pisum)

Mixed, incl. Alcohol metabolic process, and NusB family: murI, HDEF_0475, orn, rsgA, rsuA, acrZ, HDEF_RS13215, suhB, thiL, nusB, HDEF_1931
Thiamine metabolism, and NusB family: rsgA, suhB, thiL, nusB, HDEF_1931
Mixed, incl. Quinone metabolic process, and Porphyrin-containing compound metabolic process: ubiH, rgdC, ubiF, hemH, HDEF_0464, HDEF_RS02310, HDEF_RS02550, bepA, HDEF_0701, hemC, hemD, hemX, hemY, ubiX, hemF, HDEF_RS05915, HDEF_1303, cmoA, cmoB, ubiG, ubiA, ubiC, HDEF_RS07275, HDEF_1636, def, fmt, sun, trkA, HDEF_RS07705, hemL, rng, tldD, yabI, ubiE, HDEF_RS07750, ubiB, tatA, tatC, hemG, cysB, sbcB, hemN, HDEF_1923, HDEF_RS08650, trkH, ubiI, ubiD, hemB, hemE
Mixed, incl. Quinone metabolic process, and Porphyrin-containing compound metabolic process: ubiH, rgdC, ubiF, hemH, HDEF_0464, HDEF_RS02310, HDEF_0701, hemC, hemD, hemX, hemY, ubiX, hemF, ubiG, ubiA, ubiC, HDEF_RS07275, HDEF_1636, def, fmt, sun, trkA, HDEF_RS07705, hemL, rng, tldD, yabI, ubiE, HDEF_RS07750, ubiB, tatA, tatC, hemG, cysB, sbcB, hemN, HDEF_1923, HDEF_RS08650, trkH, ubiI, ubiD, hemB, hemE
Mixed, incl. Quinone metabolic process, and TAT protein transport complex: ubiH, ubiF, HDEF_0464, HDEF_RS02310, ubiX, ubiG, ubiA, ubiC, HDEF_RS07275, HDEF_1636, def, fmt, sun, trkA, HDEF_RS07705, rng, tldD, yabI, ubiE, HDEF_RS07750, ubiB, tatA, tatC, trkH, ubiI, ubiD
Ubiquinone and other terpenoid-quinone biosynthesis, and Galactose metabolic process: ubiH, ubiF, HDEF_0464, HDEF_RS02310, ubiX, ubiG, ubiA, ubiC, HDEF_RS07275, HDEF_1636, ubiE, ubiI, ubiD
Ubiquinone and other terpenoid-quinone biosynthesis: ubiH, ubiF, ubiX, ubiG, ubiE, ubiI, ubiD
Mixed, incl. TAT protein transport complex, and Potassium transport: def, fmt, sun, trkA, HDEF_RS07705, rng, tldD, yabI, HDEF_RS07750, ubiB, tatA, tatC, trkH
TAT protein transport complex, and Response to ionizing radiation: yabI, HDEF_RS07750, ubiB, tatA, tatC
Mixed, incl. Potassium transport, and NusB family: def, fmt, sun, trkA, HDEF_RS07705, trkH
Large ribosomal subunit, and tRNA-binding: rplE, rplN, rplP, rplV, rpsS, rplB
Porphyrin-containing compound metabolic process, and Porphyrin and chlorophyll metabolism: rgdC, hemH, HDEF_0701, hemC, hemD, hemX, hemY, hemF, hemL, hemG, cysB, sbcB, hemN, HDEF_1923, HDEF_RS08650, hemB, hemE
Porphyrin and chlorophyll metabolism: hemH, hemC, hemD, hemX, hemY, hemF, hemL, hemG, cysB, hemB, hemE
Heme metabolic process: hemC, hemD, hemX, hemY, hemL, hemB
Mixed, incl. Oligoribonuclease, and Coproporphyrinogen oxidase activity: rgdC, sbcB, hemN, HDEF_1923, HDEF_RS08650
Mixed, incl. tRNA wobble uridine modification, and Peptidase M48: HDEF_RS02550, bepA, HDEF_RS05915, HDEF_1303, cmoA, cmoB
Mixed, incl. Terpenoid backbone biosynthesis, and Queuosine metabolic process: tgt, queA, queE, coaE, folE, HDEF_RS02495, HDEF_0724, zapD, ltrA, ispG, queC, ispH, HDEF_RS04905, queF_1, xseA, dxr, queF_2, HDEF_1523, speA, HDEF_RS06875, HDEF_1605, xseB, ispA, dxs, rpoS, nlpD, ispF, ispD, sscR, coaA, ispB, HDEF_1761, HDEF_RS08100, HDEF_RS08110, coaD, ispE, HDEF_2315, dfp, HDEF_RS10385, HDEF_RS10390
Terpenoid backbone biosynthesis, and Queuosine metabolic process: tgt, queA, queE, folE, ispG, queC, ispH, HDEF_RS04905, queF_1, xseA, dxr, queF_2, HDEF_1523, speA, HDEF_RS06875, HDEF_1605, xseB, ispA, dxs, rpoS, nlpD, ispF, ispD, sscR, ispB, HDEF_1761, ispE
Terpenoid backbone biosynthesis, and Exodeoxyribonuclease VII complex: ispG, ispH, xseA, dxr, HDEF_1605, xseB, ispA, dxs, rpoS, nlpD, ispF, ispD, ispB, ispE
Isopentenyl diphosphate metabolic process: ispG, ispH, ispF, ispD, ispE
Polyprenyl synthetase, and Exodeoxyribonuclease VII complex: xseA, HDEF_1605, xseB, ispA, ispB
Queuosine metabolic process, and GTP cyclohydrolase activity: tgt, queA, queE, folE, queC, HDEF_RS04905, queF_1, queF_2, HDEF_1523, speA, HDEF_RS06875, sscR
Queuosine biosynthesis: queE, folE, queC, queF_2, sscR
Mixed, incl. Coenzyme A metabolic process, and tRNA nucleotidyltransferase activity: coaE, HDEF_RS02495, HDEF_0724, zapD, ltrA, coaA, HDEF_RS08100, HDEF_RS08110, coaD, HDEF_2315, dfp, HDEF_RS10385, HDEF_RS10390
Coenzyme A metabolic process, and tRNA nucleotidyltransferase activity: HDEF_RS02495, coaA, HDEF_RS08100, HDEF_RS08110, coaD, dfp
Mixed, incl. Biotin metabolic process, and Domain of unknown function DUF29: HDEF_RS00990, galE_1, HDEF_0180, HDEF_RS01390, bioA, bioH, HDEF_RS04985, mobD, HDEF_RS04995, bioD, bioC, bioF, bioB, msbA, HDEF_1206, HDEF_RS06645, yadH, yadG, HDEF_RS09975
Biotin metabolic process, and Response to ionizing radiation: bioA, bioH, bioD, bioC, bioF, bioB, msbA, HDEF_1206, yadH, yadG, HDEF_RS09975
Biotin biosynthesis: bioA, bioH, bioD, bioC, bioF, bioB
rRNA-binding, and Small ribosomal subunit: rpsO, rpsF, rpsG, rpsB, rpsD, rpsK, rpsM, rpsE, rpsH, rpsN, rpsQ, rpsC, rpsJ, rpsP
Mixed, incl. Alpha/Beta hydrolase fold, and Domain of unknown function DUF29: HDEF_RS01390, HDEF_RS04985, mobD, HDEF_RS04995, HDEF_RS06645
rRNA-binding: rpsO, rpsD, rpsM, rpsE, rpsH, rpsN, rpsQ, rpsC
Mixed, incl. Iron-sulfur cluster assembly, and Sulfur relay system: HDEF_RS00270, bolA, sufA, sufB, sufC, sufD, sufS, sufE, tusB, tusC, tusD, fkpA, trhO, HDEF_RS01575, erpA, sirA, iscS, mutT, HDEF_0544, nfuA, mnmA, HDEF_RS02720, sdhE, yaaA, proQ_1, prc_1, htpX_1, amiD_1, amiD_2, htpX_2, prc_2, proQ_2, dgt, grxD, sohB, sanA, yhcM, tusE, djlA, ygfZ
Iron-sulfur cluster assembly, and Sulfur relay system: HDEF_RS00270, bolA, sufA, sufB, sufC, sufD, sufS, sufE, tusB, tusC, tusD, fkpA, trhO, HDEF_RS01575, erpA, sirA, iscS, nfuA, mnmA, grxD, tusE, djlA, ygfZ
Iron-sulfur cluster assembly, and DnaJ domain: bolA, sufA, sufB, sufC, sufD, sufS, sufE, erpA, nfuA, grxD, djlA, ygfZ
FeS cluster biogenesis, and DnaJ domain: sufA, erpA, nfuA, djlA, ygfZ
Iron-sulfur cluster assembly complex, and Cysteine desulfurase: sufB, sufC, sufD, sufS, sufE
Sulfur relay system, and ER-Phagosome pathway: HDEF_RS00270, tusB, tusC, tusD, fkpA, trhO, HDEF_RS01575, sirA, iscS, mnmA, tusE
Sulfur relay system: tusB, tusC, tusD, fkpA, mnmA, tusE
Mixed, incl. Endopeptidase activity, and N-acetylmuramoyl-L-alanine amidase activity: HDEF_RS02720, sdhE, yaaA, proQ_1, prc_1, htpX_1, amiD_1, amiD_2, htpX_2, prc_2, proQ_2, dgt, sohB, sanA, yhcM
ClpP/crotonase-like domain superfamily, and Peptidase M48: proQ_1, prc_1, htpX_1, amiD_1, sohB
